PpGpp biosynthesis in Thiothrix nivea DSM 5205

Class: Purine metabolism. Proteins placed by automatic annotation (unreviewed entries).

Sub-pathway: ppGpp from GDP
Step 1 of 1: guanosine-3',5'-bis(diphosphate) 3'-diphosphatase (EC 3.1.7.2). Genes: Thini_1889 (A0A656HHF7)
  guanosine 3',5'-bis(diphosphate) + H2O = GDP + diphosphate + H(+) [RHEA:14253]
